Galactarate degradation in Salmonella enterica subsp. enterica serovar Typhimurium str. LT2

Class: Carbohydrate acid metabolism. Proteins placed by automatic annotation (unreviewed entries).

Sub-pathway: D-glycerate from galactarate
Step 1 of 3: galactarate dehydratase (EC 4.2.1.42). Genes: garD (STM3250, Q8ZLV7)
  galactarate = 5-dehydro-4-deoxy-D-glucarate + H2O [RHEA:16005]
Step 3 of 3: 2-hydroxy-3-oxopropionate reductase (EC 1.1.1.60). Genes: garR (STM3248, Q8ZLV8)
  (R)-glycerate + NAD(+) = 2-hydroxy-3-oxopropanoate + NADH + H(+) [RHEA:18845]
  (R)-glycerate + NADP(+) = 2-hydroxy-3-oxopropanoate + NADPH + H(+) [RHEA:18841]
